Organism: Allium sativum
Source: MapMan bin assignment (PLAZA 5.0)

Genes assigned to this bin (11):
Asa0G05261, Asa8G02184, Asa8G03976, Asa8G03729, Asa1G00977, Asa3G01722, Asa2G01182, Asa4G01701, Asa0G00911, Asa4G06443, Asa0G00617

MapMan bin: Carbohydrate metabolism > sucrose metabolism > biosynthesis > cytosolic UDP-glucose pyrophosphorylase
Identifier: 3.1.2.6
Parent bin: Carbohydrate metabolism > sucrose metabolism > biosynthesis
